Organism: Physcomitrium patens
Source: MapMan bin assignment (PLAZA 5.0)

Genes assigned to this bin (2):
- LOC112291089 (mitochondrial fission 1 protein A)
- LOC112294070 (mitochondrial fission 1 protein A)

MapMan bin: Cell cycle organisation > organelle division > mitochondrion and peroxisome division > DRP3-recruiting factor (FIS1)
Identifier: 13.6.2.2
Parent bin: Cell cycle organisation > organelle division > mitochondrion and peroxisome division
